A KEGG organism pathway
Organism: Acinonyx jubatus (cheetah) (Eukaryotes > Animals > Mammals > Carnivora)
Projected from a reference pathway through KEGG orthologs, so not all of it need apply to this organism.

Interactions and regulation (reference wiring, genes placed by orthology):
Key: -> activation, -| inhibition, => induced expression, =| repressed expression, --- binding, -+- dissociation, ..> indirect effect, -/- lost interaction, ... state change.
RAPGEF4/RAPGEF3 -> the complex of RAP1A/RAP1B + RASSF5
the complex of RAP1A/RAP1B + RASSF5 -> the complex of ITGB1 + ITGA4; the complex of ITGAL + ITGB2; the complex of ITGAM + ITGB2
the complex of ITGAL + ITGB2 -> VAV1/VAV3/VAV2
the complex of ITGAL + ITGB2 ..> PTK2B
VAV1/VAV3/VAV2 -> RHOA
RHOA -> ROCK1/ROCK2
ROCK1/ROCK2 -> MYL2 group (MYL2, MYL5, MYL7, MYL9, MYL10, MYL11, 106971575 [MYL12], 106971576 [MYL12])
PTK2B ..> VAV1/VAV3/VAV2
VAV1/VAV3/VAV2 -> RAC2; CDC42/106972835 [CDC42]; RAC1
JAM3 --- the complex of ITGB2 + ITGAM
F11R --- the complex of ITGB2 + ITGAL
VCAM1 --- the complex of ITGB1 + ITGA4; MSN/EZR
VCAM1 ..> PIK3CA group (PIK3CA, PIK3CB, PIK3CD, PIK3R2, PIK3R3, PIK3R1)
MSN/EZR ..> ACTB/ACTG1
PIK3CA group ..> RAC1
RAC1 -> the complex of CYBB + 113604395 [CYBA] + NCF2 + NCF1 + NCF4
MSN/EZR --- ICAM1
ICAM1 --- the complex of ITGAL + ITGB2
ICAM1 -> PLCG1/PLCG2
ICAM1 ..> RHOA
RHOA ..> PTK2; PXN; BCAR1
ROCK1/ROCK2 -> MYL2 group (phosphorylation)
MYL2 group -> ACTB/ACTG1
ACTB/ACTG1 --- CTNNA3/CTNNA1/CTNNA2
CTNNA3/CTNNA1/CTNNA2 --- CTNNB1
THY1 --- the complex of ITGAM + ITGB2
THY1 -| ARHGAP35/ARHGAP5
ARHGAP35/ARHGAP5 -| RHOA
CXCL12 --- CXCR4
CXCR4 --- GNAI3/GNAI1
CXCR4 ..> PTK2B
GNAI3/GNAI1 -> PIK3CA group
PIK3CA group -> ITK/TXK
ITK/TXK -> VAV1/VAV3/VAV2
JAM2 --- the complex of ITGB1 + ITGA4
CD99/CD99L2 --- CD99/CD99L2
PECAM1 --- CTNNB1
PECAM1 -+- PECAM1
PRKCA/PRKCB/PRKCG ..> PTK2; PXN; BCAR1
RAP1A/RAP1B -| RHOA; SIPA1
RAP1A/RAP1B --- AFDN
CLDN14 group (CLDN14, CLDN1, CLDN16, CLDN19, CLDN7, CLDN18, CLDN4, CLDN9, CLDN6, CLDN25, CLDN12, CLDN5, CLDN10, CLDN34, CLDN2, CLDN20, CLDN15, CLDN17, CLDN8, CLDN11, CLDN3, CLDN23, OCLN, ESAM, 106979312 [CLDN], 106979318 [CLDN], 113597708 [CLDN]) --- CLDN14 group
CDH5 --- CTNND1; CTNNB1
CDH5 -+- CDH5

Genes:
PIK3CA (106973880): phosphatidylinositol 4,5-bisphosphate 3-kinase catalytic subunit alpha isoform [K00922; EC 2.7.1.153]
PIK3CB (106984265): phosphatidylinositol 4,5-bisphosphate 3-kinase catalytic subunit beta isoform isoform X1 [K00922; EC 2.7.1.153]
PIK3CD (106984896): phosphatidylinositol 4,5-bisphosphate 3-kinase catalytic subunit delta isoform isoform X1 [K00922; EC 2.7.1.153]
PLCG1 (106974495): 1-phosphatidylinositol 4,5-bisphosphate phosphodiesterase gamma-1 isoform X1 [K01116; EC 3.1.4.11]
MMP2 (106973291): 72 kDa type IV collagenase [K01398; EC 3.4.24.24]
MMP9 (106969010): matrix metalloproteinase-9 isoform X1 [K01403; EC 3.4.24.35]
CTNNB1 (106966666): catenin beta 1 [K02105]
PIK3R2 (106969150): phosphatidylinositol 3-kinase regulatory subunit beta [K02649]
PIK3R3 (106973297): LOW QUALITY PROTEIN: phosphatidylinositol 3-kinase regulatory subunit gamma [K02649]
PIK3R1 (106976917): phosphatidylinositol 3-kinase regulatory subunit alpha isoform X2 [K02649]
PRKCA (106975306): protein kinase C alpha type isoform X1 [K02677; EC 2.7.11.13]
CXCR4 (106969444): C-X-C chemokine receptor type 4 [K04189]
RAPGEF4 (106987935): rap guanine nucleotide exchange factor 4 isoform X1 [K04351]
RAP1A (106969628): Ras-related protein Rap-1A [K04353]
RAC1 (106982604): ras-related C3 botulinum toxin substrate 1 isoform X2 [K04392]
106972835: cell division control protein 42 homolog [K04393]
CDC42 (106977652): cell division control protein 42 homolog isoform X1 [K04393]
MAPK14 (106972759): mitogen-activated protein kinase 14 isoform X1 [K04441; EC 2.7.11.24]
MAPK13 (106972806): mitogen-activated protein kinase 13 isoform X1 [K04441; EC 2.7.11.24]
MAPK12 (106987636): mitogen-activated protein kinase 12 isoform X1 [K04441; EC 2.7.11.24]
MAPK11 (106987637): mitogen-activated protein kinase 11 isoform X1 [K04441; EC 2.7.11.24]
RHOA (106979239): transforming protein RhoA [K04513]
ROCK1 (106970030): rho-associated protein kinase 1 isoform X1 [K04514; EC 2.7.11.39]
GNAI3 (106977809): guanine nucleotide-binding protein G(i) subunit alpha-3 [K04630]
GNAI1 (106982494): guanine nucleotide-binding protein G(i) subunit alpha-1 [K04630]
CTNND1 (106979555): catenin (cadherin-associated protein), delta 1 [K05690]
CTNNA3 (106967186): catenin alpha [K05691]
CTNNA1 (106967933): catenin alpha [K05691]
CTNNA2 (106978213): catenin alpha [K05691]
ACTB (106984514): actin, cytoplasmic 1 [K05692]
ACTG1 (106987399): actin, cytoplasmic 2 [K05692]
ACTN1 (106971540): alpha-actinin-1 isoform X1 [K05699]
ACTN4 (106980245): alpha-actinin-4 isoform X5 [K05699]
VCL (106970987): vinculin isoform X4 [K05700]
AFDN (106978645): afadin [K05702]
ITGAL (106979092): integrin alpha-L isoform X3 [K05718]
ITGB1 (106967340): integrin beta-1 isoform X1 [K05719]
PTK2 (106984404): focal adhesion kinase 1 isoform X6 [K05725; EC 2.7.10.2]
BCAR1 (106989704): breast cancer anti-estrogen resistance 1 [K05726]
VAV1 (106970805): guanine nucleotide exchange factor VAV [K05730]
VAV3 (106974247): guanine nucleotide exchange factor VAV [K05730]
VAV2 (106988256): guanine nucleotide exchange factor VAV [K05730]
ARHGAP35 (106973631): rho GTPase-activating protein 35 isoform X1 [K05732]
PXN (106971693): paxillin [K05760]
MSN (106985595): moesin [K05763]
PLCG2 (106984018): 1-phosphatidylinositol 4,5-bisphosphate phosphodiesterase gamma-2 isoform X1 [K05859; EC 3.1.4.11]
PTK2B (106973108): protein-tyrosine kinase 2-beta isoform X2 [K05871; EC 2.7.10.2]
CLDN14 (106967003): claudin-14 isoform X2 [K06087]
CLDN1 (106968017): claudin-1 [K06087]
CLDN16 (106968018): LOW QUALITY PROTEIN: claudin-16 [K06087]
CLDN19 (106970161): claudin-19 [K06087]
CLDN7 (106972477): claudin-7 [K06087]
CLDN18 (106976878): claudin-18 [K06087]
CLDN4 (106977516): claudin-4 [K06087]
CLDN9 (106978778): claudin-9 [K06087]
CLDN6 (106978780): claudin-6 isoform X1 [K06087]
106979312: claudin-22-like [K06087]
106979318: putative claudin-24 [K06087]
CLDN25 (106980582): putative claudin-25 [K06087]
CLDN12 (106983349): claudin-12 [K06087]
CLDN5 (106983598): claudin-5 [K06087]
CLDN10 (106984231): claudin-10 isoform X7 [K06087]
CLDN34 (106984568): claudin-34 [K06087]
CLDN2 (106985477): claudin-2 [K06087]
CLDN20 (106986743): claudin-20 [K06087]
CLDN15 (106988107): claudin-15 isoform X1 [K06087]
CLDN17 (106988633): claudin-17 [K06087]
CLDN8 (106988635): claudin-8 [K06087]
CLDN11 (106990072): claudin-11 [K06087]
CLDN3 (113594499): claudin-3 [K06087]
113597708: putative claudin-24 [K06087]
CLDN23 (113604662): claudin-23 [K06087]
OCLN (106977078): occludin [K06088]
F11R (106978543): junctional adhesion molecule 1 [K06089]
VASP (106973593): vasodilator-stimulated phosphoprotein isoform X1 [K06274]
ITGAM (106979120): integrin alpha-M isoform X1 [K06461]
ITGB2 (106985666): integrin beta-2 [K06464]
PECAM1 (106978704): platelet endothelial cell adhesion molecule isoform X2 [K06471]
ITGA4 (106988793): integrin alpha-4 [K06483]
ICAM1 (106980319): intercellular adhesion molecule 1 isoform X1 [K06490]
THY1 (106983913): thy-1 membrane glycoprotein [K06514]
CD99 (106982054): CD99 antigen isoform X1 [K06520]
CD99L2 (106985750): CD99 antigen-like protein 2 isoform X1 [K06520]
VCAM1 (106976416): vascular cell adhesion protein 1 isoform X1 [K06527]
CDH5 (106972223): cadherin-5 isoform X2 [K06533]
JAM2 (106983457): junctional adhesion molecule 2 [K06735]
JAM3 (106975146): junctional adhesion molecule 3 [K06785]
ESAM (106976654): endothelial cell-selective adhesion molecule [K06787]
PTPN11 (106982085): tyrosine-protein phosphatase non-receptor type 11 isoform X1 [K07293; EC 3.1.3.48]
106988776: tyrosine-protein phosphatase non-receptor type 11-like isoform X1 [K07293; EC 3.1.3.48]
ITK (106967681): tyrosine-protein kinase ITK/TSK [K07363; EC 2.7.10.2]
RAP1B (106966345): ras-related protein Rap-1b [K07836]
RAC2 (106981077): Ras-related C3 botulinum toxin substrate 2 [K07860]
RHOH (106985081): Ras homolog gene family, member H [K07873]
EZR (106982680): ezrin isoform X1 [K08007]
113604395: cytochrome b-245 light chain [K08009]
NCF2 (106975923): neutrophil cytosol factor 2 isoform X1 [K08010]
NCF1 (106977527): neutrophil cytosol factor 1 isoform X1 [K08011]
NCF4 (106981033): neutrophil cytosol factor 4 isoform X1 [K08012]
SIPA1 (106971137): signal-induced proliferation-associated gene 1 [K08013]
RAPGEF3 (106969310): rap guanine nucleotide exchange factor 3 isoform X2 [K08014]
RASSF5 (106972884): Ras association domain-containing protein 5 [K08015]
TXK (106975009): tyrosine-protein kinase TXK [K08016; EC 2.7.10.2]
CXCL12 (106972104): C-X-C motif chemokine 12 [K10031]
MYL2 (106967527): myosin regulatory light chain 2 [K10351]
MYL5 (106981837): myosin regulatory light chain 5 [K12753]
MYL7 (106968238): myosin regulatory light chain 7 [K12754]
MYL9 (106979297): myosin regulatory light polypeptide 9 [K12755]
MYL10 (106980727): myosin regulatory light chain 10 [K12756]
106971575: myosin regulatory light polypeptide 9 isoform X1 [K12757]
106971576: myosin regulatory light chain 12B [K12757]
MYL11 (106968964): myosin regulatory light chain 11 [K12758]
ARHGAP5 (106976280): rho GTPase-activating protein 5 isoform X1 [K13709]
ROCK2 (106977263): rho-associated protein kinase 2 isoform X1 [K17388; EC 2.7.11.39]
PRKCB (106970449): protein kinase C beta type isoform X1 [K19662; EC 2.7.11.13]
PRKCG (106980855): protein kinase C gamma type isoform X1 [K19663; EC 2.7.11.13]
CYBB (106982016): cytochrome b-245 heavy chain [K21421; EC 1.-.-.-]

The pathway described above: Leukocyte transendothelial migration - Acinonyx jubatus (cheetah)
KEGG pathway aju04670
Class: Organismal Systems > Immune system
